Organism: Solanum lycopersicum
Source: TomatoCyc table of 20230103 (computationally predicted pathway/genome database)

Reaction steps:
1. 3-phospho-D-glycerate + ATP <=> 3-phospho-D-glyceroyl phosphate + ADP (EC 2.7.2.3)
   enzyme: phosphoglycerate kinase, encoded by Solyc07g066600.3, Solyc07g066610.3, Solyc09g008130.3
2. H+ + 3-phospho-D-glyceroyl phosphate + NADH <=> D-glyceraldehyde 3-phosphate + phosphate + NAD+ (EC 1.2.1.12)
   enzyme: glyceraldehyde-3-phosphate dehydrogenase, encoded by Solyc01g098950.3, Solyc03g111000.3, Solyc03g111010.5, Solyc04g018055.2, Solyc05g005820.5, Solyc05g014470.3, Solyc05g014480.4, Solyc06g071920.5, Solyc10g005510.3
3. glycerone phosphate + D-glyceraldehyde 3-phosphate <=> β-D-fructofuranose 1,6-bisphosphate (EC 4.1.2.13)
   enzyme: fructose-bisphosphate aldolase, encoded by Solyc01g110360.3, Solyc02g062340.3, Solyc02g084440.4, Solyc05g008600.3, Solyc07g065900.3, Solyc09g009260.3, Solyc10g054340.1, Solyc10g054380.3, Solyc10g054390.3, Solyc10g083570.3
4. β-D-fructofuranose 1,6-bisphosphate + H2O => β-D-fructofuranose 6-phosphate + phosphate (EC 3.1.3.11; location: periplasm (sensu Gram-negative Bacteria), cytosol)
   enzyme: fructose-1,6-bisphosphatase, encoded by Solyc01g098590.3, Solyc01g106010.3, Solyc04g071340.5, Solyc09g011810.3, Solyc10g045430.2, Solyc10g086720.2, Solyc10g086730.2, Solyc12g056530.2
5. β-D-fructofuranose 6-phosphate <=> α-D-glucose 6-phosphate (EC 5.3.1.9)
   enzyme: glucose-6-phosphate isomerase, encoded by Solyc04g076090.3, Solyc12g014380.3, Solyc12g161140.1
6. D-glucopyranose 6-phosphate <=> α-D-glucopyranose 1-phosphate (EC 5.4.2.2)
   enzyme: phosphoglucomutase, encoded by Solyc03g006870.3, Solyc04g005030.4, Solyc04g045340.3, Solyc05g026490.3
7. α-D-glucopyranose 1-phosphate + UTP + H+ <=> UDP-α-D-glucose + diphosphate (EC 2.7.7.64, 2.7.7.9)
   enzyme: UTP—glucose-1-phosphate uridylyltransferase, encoded by Solyc01g081520.3, Solyc02g068530.5, Solyc05g054060.3, Solyc11g011960.2, Solyc04g058070.3
8. UDP-α-D-glucose + β-D-fructofuranose 6-phosphate => sucrose 6F-phosphate + UDP + H+ (EC 2.4.1.14)
   enzyme: sucrose phosphate synthase, encoded by Solyc07g007790.3, Solyc08g042000.3, Solyc09g092130.3, Solyc11g045110.3
   follows step 4
9. sucrose 6F-phosphate + H2O => sucrose + phosphate (EC 3.1.3.24)
   enzyme: sucrose phosphate phosphatase, encoded by Solyc01g006740.4, Solyc10g081660.2

Genes (48): Solyc07g066600, Solyc07g066610, Solyc09g008130, Solyc01g098950, Solyc03g111000, Solyc03g111010, Solyc04g018055, Solyc05g005820, GAPC2, Solyc05g014480, Solyc06g071920, Solyc10g005510, FBA1, FBA2, FBA3, Solyc05g008600, FBA6, FBA7, Solyc10g054340, Solyc10g054380, Solyc10g054390, FBA8, Solyc01g098590, Solyc01g106010, Solyc04g071340, Solyc09g011810, Solyc10g045430, Solyc10g086720, Solyc10g086730, Solyc12g056530, GPI1, GPI, Solyc12g161140, Solyc03g006870, Solyc04g005030, Solyc04g045340, Solyc05g026490, Solyc01g081520, Solyc02g068530, Solyc05g054060, Solyc11g011960, Solyc04g058070, sps, Solyc08g042000, Solyc09g092130, Solyc11g045110, Solyc01g006740, Solyc10g081660

The pathway described above is: sucrose biosynthesis I (from photosynthesis)

Identifier: SUCSYN-PWY
Synonyms: sucrose biosynthesis I (from Calvin cycle intermediates); sucrose biosynthesis I
Pathway class: Sucrose Biosynthesis
Sub-pathways: UDP-α-D-glucose biosynthesis
Linked pathways: glycerone phosphate -> Calvin-Benson-Bassham cycle; 3-phospho-D-glycerate -> Calvin-Benson-Bassham cycle
Expected taxonomic range: Cyanobacteriota; Viridiplantae
Evidence in the reference record: experimental
References: PMID 21253566, 15012202

Summary (from the reference record of this pathway):
Triose phosphate, the product of photosynthetic carbon fixation, is transported from the chloroplast into the cytoplasm. In the cytoplasm, it is transformed to hexose phosphate by enzymes of the gluconeogenesis pathway. These hexoses are used in sucrose biosynthesis in the cytoplasm. Sucrose is thus the principal product of carbon fixation during photosynthesis. It is the form in which most fixed organic carbon is translocated from photosynthetic tissue to non-photosynthetic organs. Sucrose provides substrates for storage glycosides such as starch and fructans. Storage glycosides including sucrose are mobilized and utilized during seed germination and plant growth. The last step of sucrose biosynthesis involves the enzymatic reaction of either sucrose-6-phosphate phosphorylase, or sucrose synthase. The latter one was speculated not to be the case in vivo. Under most physiological conditions, sucrose synthase is usually assigned a role in sucrose cleavage rather than its synthesis.
